Regulon: Bostr.7867s1130 targets
Species: Boechera stricta
Database: PlantRegMap
Method: promoter scan with the factor's binding motif, no further support

Genes with the motif in their promoter (337):
Bostr.0124s0150 Bostr.0556s0065 Bostr.0556s0118 Bostr.0556s0119 Bostr.0556s0154 Bostr.0556s0252 Bostr.0556s0402 Bostr.0556s0424 Bostr.0556s0592 Bostr.0556s0603 Bostr.0556s0738 Bostr.0568s0001 Bostr.0568s0026 Bostr.0568s0199 Bostr.0568s0349 Bostr.0568s0424 Bostr.0568s0475 Bostr.0597s0065 Bostr.0597s0072 Bostr.0597s0146 Bostr.0597s0161 Bostr.0697s0064 Bostr.10040s0204 Bostr.10040s0229 Bostr.10040s0298
Bostr.10040s0308 Bostr.10064s0019 Bostr.10064s0022 Bostr.10089s0024 Bostr.10273s0146 Bostr.10273s0159 Bostr.10273s0205 Bostr.10273s0206 Bostr.10273s0223 Bostr.10273s0390 Bostr.10273s0467 Bostr.1040s0032 Bostr.11793s0096 Bostr.12302s0003 Bostr.12302s0024 Bostr.12302s0063 Bostr.12302s0114 Bostr.12302s0150 Bostr.12396s0001 Bostr.12659s0022 Bostr.12659s0097 Bostr.12659s0152 Bostr.12659s0191 Bostr.12659s0373 Bostr.12722s0002
Bostr.12722s0015 Bostr.12938s0001 Bostr.13083s0021 Bostr.13129s0132 Bostr.13129s0296 Bostr.13129s0320 Bostr.13129s0395 Bostr.13158s0019 Bostr.13158s0032 Bostr.13158s0100 Bostr.13158s0214 Bostr.13175s0090 Bostr.13175s0097 Bostr.13208s0028 Bostr.13404s0028 Bostr.13671s0003 Bostr.13671s0048 Bostr.13671s0104 Bostr.13671s0182 Bostr.13671s0183 Bostr.13671s0188 Bostr.13671s0189 Bostr.13671s0206 Bostr.13671s0282 Bostr.13671s0316
Bostr.13671s0363 Bostr.13671s0415 Bostr.14547s0005 Bostr.14547s0006 Bostr.1460s0110 Bostr.1460s0157 Bostr.15654s0096 Bostr.15697s0243 Bostr.15697s0260 Bostr.15697s0266 Bostr.15697s0392 Bostr.15774s0007 Bostr.15774s0126 Bostr.17584s0004 Bostr.17584s0021 Bostr.17584s0022 Bostr.17584s0023 Bostr.1774s0007 Bostr.1774s0010 Bostr.18308s0001 Bostr.18351s0126 Bostr.18351s0204 Bostr.18351s0308 Bostr.18351s0417 Bostr.18351s0440
Bostr.18473s0133 Bostr.18473s0168 Bostr.18473s0389 Bostr.19046s0095 Bostr.19046s0096 Bostr.19424s0143 Bostr.19424s0236 Bostr.19424s0241 Bostr.19424s0253 Bostr.19424s0254 Bostr.19424s0308 Bostr.19424s0403 Bostr.19424s0471 Bostr.19424s0542 Bostr.19424s0650 Bostr.19424s0795 Bostr.19424s0853 Bostr.19424s0954 Bostr.19424s1061 Bostr.19424s1092 Bostr.20055s0001 Bostr.20129s0036 Bostr.20129s0037 Bostr.20129s0058 Bostr.20129s0075
Bostr.20129s0226 Bostr.20129s0247 Bostr.20129s0268 Bostr.20129s0337 Bostr.20129s0415 Bostr.2021s0006 Bostr.2021s0057 Bostr.2021s0094 Bostr.21132s0007 Bostr.2128s0029 Bostr.2128s0030 Bostr.2128s0084 Bostr.21524s0002 Bostr.21554s0014 Bostr.22157s0037 Bostr.22157s0064 Bostr.22157s0065 Bostr.22157s0082 Bostr.22157s0124 Bostr.22252s0248 Bostr.22252s0281 Bostr.22252s0333 Bostr.22252s0338 Bostr.22252s0339 Bostr.22495s0009
Bostr.22539s0003 Bostr.23341s0001 Bostr.23496s0001 Bostr.23794s0115 Bostr.23794s0282 Bostr.23794s0507 Bostr.23794s0556 Bostr.23794s0618 Bostr.23794s0772 Bostr.23794s0854 Bostr.23997s0010 Bostr.24399s0040 Bostr.24513s0011 Bostr.24513s0216 Bostr.25219s0075 Bostr.25219s0143 Bostr.25219s0146 Bostr.25219s0319 Bostr.25219s0355 Bostr.25219s0433 Bostr.25219s0443 Bostr.25219s0483 Bostr.25371s0001 Bostr.25463s0030 Bostr.25463s0074
Bostr.25463s0085 Bostr.25463s0133 Bostr.25463s0234 Bostr.25463s0317 Bostr.25463s0325 Bostr.25463s0392 Bostr.25525s0001 Bostr.25542s0121 Bostr.25542s0142 Bostr.25542s0163 Bostr.2570s0261 Bostr.2570s0333 Bostr.25849s0002 Bostr.25849s0019 Bostr.25993s0045 Bostr.25993s0083 Bostr.25993s0179 Bostr.25993s0225 Bostr.25993s0284 Bostr.25993s0333 Bostr.25993s0423 Bostr.2618s0043 Bostr.2618s0044 Bostr.26326s0036 Bostr.26326s0067
Bostr.26326s0118 Bostr.26527s0307 Bostr.26527s0310 Bostr.26527s0312 Bostr.26527s0344 Bostr.26527s0397 Bostr.26527s0453 Bostr.26527s0467 Bostr.26675s0065 Bostr.26675s0177 Bostr.26675s0234 Bostr.26675s0430 Bostr.26833s0241 Bostr.26833s0289 Bostr.26833s0296 Bostr.26833s0347 Bostr.26833s0416 Bostr.26833s0653 Bostr.26833s0757 Bostr.26833s0903 Bostr.26833s0956 Bostr.26959s0033 Bostr.26959s0124 Bostr.26959s0196 Bostr.26959s0197
Bostr.26959s0238 Bostr.26959s0281 Bostr.26959s0328 Bostr.26959s0370 Bostr.26959s0395 Bostr.27144s0001 Bostr.27895s0118 Bostr.27991s0024 Bostr.27991s0028 Bostr.27991s0091 Bostr.27991s0191 Bostr.28243s0031 Bostr.28243s0060 Bostr.28625s0109 Bostr.28625s0128 Bostr.28625s0131 Bostr.28625s0237 Bostr.28625s0245 Bostr.28625s0264 Bostr.28625s0269 Bostr.28830s0002 Bostr.29027s0001 Bostr.2902s0003 Bostr.2902s0071 Bostr.2902s0091
Bostr.2902s0122 Bostr.2902s0127 Bostr.2902s0198 Bostr.2902s0223 Bostr.2902s0236 Bostr.2902s0336 Bostr.29044s0004 Bostr.29044s0028 Bostr.29044s0090 Bostr.29223s0104 Bostr.29223s0162 Bostr.29344s0009 Bostr.29514s0002 Bostr.29514s0016 Bostr.29514s0018 Bostr.29514s0020 Bostr.29514s0048 Bostr.29514s0061 Bostr.29827s0049 Bostr.29827s0094 Bostr.2983s0058 Bostr.30057s0093 Bostr.30275s0018 Bostr.30275s0056 Bostr.30275s0077
Bostr.30275s0231 Bostr.3148s0046 Bostr.3148s0065 Bostr.3148s0069 Bostr.3148s0246 Bostr.3279s0026 Bostr.3279s0037 Bostr.3359s0011 Bostr.3359s0070 Bostr.3359s0081 Bostr.3359s0097 Bostr.3359s0131 Bostr.3640s0016 Bostr.3877s0060 Bostr.5252s0001 Bostr.5325s0013 Bostr.5763s0053 Bostr.6251s0052 Bostr.6251s0100 Bostr.6251s0136 Bostr.6251s0142 Bostr.6773s0007 Bostr.6864s0004 Bostr.6864s0015 Bostr.6864s0107
Bostr.6864s0217 Bostr.7128s0138 Bostr.7128s0225 Bostr.7128s0231 Bostr.7128s0337 Bostr.7128s0365 Bostr.7128s0496 Bostr.7128s0553 Bostr.7200s0047 Bostr.7200s0174 Bostr.7867s0129 Bostr.7867s0307 Bostr.7867s0609 Bostr.7867s0680 Bostr.7867s0786 Bostr.7867s0795 Bostr.7867s0919 Bostr.7867s1012 Bostr.7867s1028 Bostr.7867s1072 Bostr.7867s1265 Bostr.7867s1355 Bostr.7867s1376 Bostr.7867s1378 Bostr.7867s1445
Bostr.7867s1523 Bostr.7903s0085 Bostr.8169s0003 Bostr.8169s0018 Bostr.8169s0020 Bostr.8169s0052 Bostr.8647s0001 Bostr.9345s0001 Bostr.9345s0035 Bostr.9638s0046 Bostr.9638s0111 Bostr.9928s0006
